Organism: Adineta steineri. Proteins placed by automatic annotation (unreviewed entries).

Member: diacylglycerol O-acyltransferase (EC 2.3.1.20); long-chain-alcohol O-fatty-acyltransferase (EC 2.3.1.75). Genes: QVE165_LOCUS1014 (A0A813NRY2), QVE165_LOCUS7887 (A0A813XIY6)
  an acyl-CoA + a 1,2-diacyl-sn-glycerol = a triacyl-sn-glycerol + CoA [RHEA:10868]
  a long chain fatty alcohol + a fatty acyl-CoA = a long-chain alcohol wax ester + CoA [RHEA:38443]

Pathway: triacylglycerol biosynthesis (glycerolipid metabolism) in Adineta steineri.
